Pathway: ABC transporters - Frigidibacter mobilis
KEGG pathway daa02010
Organism: Frigidibacter mobilis (Prokaryotes > Bacteria > Alphaproteobacteria > Frigidibacter)
The steps and any description are KEGG's general ones. This genome's genes are matched to them by orthology.
Class: Environmental Information Processing > Membrane transport

The ATP-binding cassette (ABC) transporters form one of the largest known protein families, and are widespread in bacteria, archaea, and eukaryotes. They couple ATP hydrolysis to active transport of a wide variety of substrates such as ions, sugars, lipids, sterols, peptides, proteins, and drugs. The structure of a prokaryotic ABC transporter usually consists of three components; typically two integral membrane proteins each having six transmembrane segments, two peripheral proteins that bind and hydrolyze ATP, and a periplasmic (or lipoprotein) substrate-binding protein. Many of the genes for the three components form operons as in fact observed in many bacterial and archaeal genomes. On the other hand, in a typical eukaryotic ABC transporter, the membrane spanning protein and the ATP-binding protein are fused, forming a multi-domain protein with the membrane-spanning domain (MSD) and the nucleotide-binding domain (NBD).

## Interactions and regulation (reference wiring, genes placed by orthology)
  Key: -> activation, -| inhibition, => induced expression, =| repressed expression, --- binding, -+- dissociation, ..> indirect effect, -/- lost interaction, ... state change.
  Sulfate/Thiosulfate is linked to the complex of AKL17_2909 [cysA] + AKL17_2908 [cysW] + AKL17_2907 [cysU] (relation type not given)
  Orthophosphate is linked to the complex of AKL17_2403 [pstB] + AKL17_2404 [pstA] + AKL17_2405 [pstC] + AKL17_2406 [pstS] (relation type not given)
  Nitrate/Nitrite/Cyanate is linked to the complex of AKL17_0761 [nrtC] + AKL17_0762 [nrtB] + AKL17_0763 [nrtA] (relation type not given)
  Orthophosphoric monoester is linked to the complex of AKL17_2413 [phnC] group (AKL17_2413 [phnC], AKL17_3352 [phnC], AKL17_3355 [phnC], AKL17_3807 [phnC]) + AKL17_2410 [phnE] group (AKL17_2410 [phnE], AKL17_2411 [phnE], AKL17_3349 [phnE], AKL17_3350 [phnE], AKL17_3356 [phnE], AKL17_3805 [phnE], AKL17_3806 [phnE]) + AKL17_2412 [phnD] group (AKL17_2412 [phnD], AKL17_3351 [phnD], AKL17_3353 [phnD], AKL17_3808 [phnD]) (relation type not given)
  Capsular polysaccharide is linked to the complex of AKL17_0281 [kpsM] + AKL17_0283 [kpsT]/AKL17_0702 [kpsT] + AKL17_0282 [kpsE]/AKL17_0701 [kpsE] (relation type not given)
  4-Amino-5-hydroxymethyl-2-methylpyrimidine/N-Formyl-4-amino-5-aminomethyl-2-methylpyrimidine is linked to the complex of AKL17_2340 [thiZ] + AKL17_2339 [thiX] + AKL17_2342 [thiY] (relation type not given)
  Octopine/Nopaline is linked to the complex of AKL17_0025 [occP] + AKL17_0023 [occQ] + AKL17_0024 [occM] + AKL17_0022 [occT] (relation type not given)
  Spermidine/Putrescine is linked to the complex of AKL17_0267 [potA]/AKL17_2464 [potA]/AKL17_3704 [potA] + AKL17_0266 [potB]/AKL17_2466 [potB]/AKL17_3700 [potB] + AKL17_0265 [potC]/AKL17_2465 [potC]/AKL17_3701 [potC] + AKL17_0264 [potD]/AKL17_1865 [potD]/AKL17_3703 [potD] (relation type not given)
  Thiamine is linked to the complex of AKL17_4250 [thiQ] + AKL17_4251 [thiP] + AKL17_4252 [thiB]/AKL17_4253 [thiB] (relation type not given)
  Fe3+ is linked to the complex of AKL17_2072 [afuC]/AKL17_2207 [afuC]/AKL17_3484 [afuC] + AKL17_2068 [afuB]/AKL17_2424 [afuB]/AKL17_3482 [afuB] + AKL17_1700 [afuA] group (AKL17_1700 [afuA], AKL17_1871 [afuA], AKL17_2069 [afuA], AKL17_3483 [afuA]) (relation type not given)
  Molybdate is linked to the complex of AKL17_1120 [modC] + AKL17_1119 [modB] + AKL17_1118 [modA] (relation type not given)
  L-Amino acid is linked to the complex of AKL17_0463 [aapP]/AKL17_2264 [aapP] + AKL17_0462 [aapM] + AKL17_0461 [aapQ] + AKL17_0460 [aapJ] (relation type not given)
  Lipoprotein is linked to the complex of AKL17_1231 [lolD] + AKL17_1233 [lolC_E_F] (relation type not given)
  Lipopolysaccharide is linked to the complex of AKL17_4297 [lptB] + AKL17_1714 [lptG] + AKL17_1715 [lptF] (relation type not given)
  Heme is linked to the complex of AKL17_2299 [ccmA] + AKL17_2298 [ccmB] + AKL17_2297 [ccmC] (relation type not given)
  Maltose/Maltodextrin is linked to AKL17_0276 [malK] group (AKL17_0276 [malK], AKL17_2357 [msmX], AKL17_2358 [msmX], AKL17_3794 [msmX]) (relation type not given)
  Betaine/Choline/L-Proline is linked to the complex of AKL17_2821 [proV] + AKL17_2820 [proW] + AKL17_2819 [proX] (relation type not given)
  Galactose oligosaccharide/Cyclomaltodextrin/Maltodextrin is linked to AKL17_0276 [malK] group (relation type not given)
  L-Valine/L-Leucine/L-Isoleucine is linked to the complex of AKL17_1261 [livF] group (AKL17_1261 [livF], AKL17_1900 [livF], AKL17_2926 [livF], AKL17_4160 [livF], AKL17_4411 [livF]) + AKL17_1257 [livG] group (AKL17_1257 [livG], AKL17_1901 [livG], AKL17_2927 [livG], AKL17_4165 [livG], AKL17_4405 [livG]) + AKL17_1259 [livM] group (AKL17_1259 [livM], AKL17_1897 [livM], AKL17_2928 [livM], AKL17_4162 [livM], AKL17_4409 [livM]) + AKL17_1258 [livH] group (AKL17_1258 [livH], AKL17_1898 [livH], AKL17_2929 [livH], AKL17_4164 [livH], AKL17_4408 [livH]) + AKL17_1260 [livK] group (AKL17_1260 [livK], AKL17_1902 [livK], AKL17_2930 [livK], AKL17_4161 [livK], AKL17_4413 [livK], AKL17_4414 [livK]) (relation type not given)
  Melibiose/Raffinose/Isomaltotriose is linked to the complex of AKL17_2357 [msmX]/AKL17_2358 [msmX]/AKL17_3794 [msmX] + AKL17_2271 [msmG] + AKL17_2272 [msmF] + AKL17_2273 [msmE] (relation type not given)
  Mannitol/D-Sorbitol is linked to the complex of AKL17_0276 [malK] group + AKL17_0275 [smoG] + AKL17_0274 [smoF] + AKL17_0273 [smoE] (relation type not given)
  Urea is linked to the complex of AKL17_3770 [urtE] + AKL17_3769 [urtD] + AKL17_3768 [urtC] + AKL17_3766 [urtB] + AKL17_3765 [urtA] (relation type not given)
  Sucrose/Maltose/alpha,alpha-Trehalose is linked to the complex of AKL17_1287 [aglE] + AKL17_1291 [aglK] group (AKL17_1291 [aglK], AKL17_2267 [aglK], AKL17_2357 [msmX], AKL17_2358 [msmX], AKL17_3794 [msmX]) + AKL17_1289 [aglG] + AKL17_1288 [aglF] (relation type not given)
  Pectate/D-Galacturonate is linked to the complex of AKL17_3862 [togA] + AKL17_3861 [togN] + AKL17_3860 [togM] + AKL17_3863 [togB] (relation type not given)
  Aldotetraouronic acid is linked to the complex of AKL17_3792 [lplC] + AKL17_3793 [lplB] + AKL17_3791 [lplA] (relation type not given)
  Dipeptide/Heme/5-Aminolevulinate is linked to the complex of AKL17_0008 [dppD] + AKL17_0007 [dppC] + AKL17_0006 [dppB] + AKL17_0005 [dppA] (relation type not given)
  alpha,alpha-Trehalose/Maltose is linked to AKL17_0276 [malK] (relation type not given)
  Cellobiose is linked to AKL17_2357 [msmX]/AKL17_2358 [msmX]/AKL17_3794 [msmX] (relation type not given)
  alpha-1,5-L-Arabinobiose/alpha-1,5-L-Arabinotriose/alpha-1,5-L-Arabinotetraose is linked to AKL17_2357 [msmX]/AKL17_2358 [msmX]/AKL17_3794 [msmX] (relation type not given)
  Chitobiose is linked to AKL17_2357 [msmX]/AKL17_2358 [msmX]/AKL17_3794 [msmX] (relation type not given)
  Phospholipid is linked to the complex of AKL17_2191 [mlaF]/AKL17_2283 [mlaF] + AKL17_2190 [mlaE]/AKL17_2284 [mlaE] + AKL17_3563 [mlaC] + AKL17_2002 [mlaD]/AKL17_2282 [mlaD] (relation type not given)
  Coelichelin/Fe-enterobactin is linked to the complex of AKL17_4271 [fepB]/AKL17_0843 [fagD]/AKL17_1501 [fagD] + AKL17_0842 [fepD]/AKL17_1500 [fepD]/AKL17_4270 [fepD] + AKL17_0840 [fepC]/AKL17_1498 [fepC]/AKL17_4273 [fepC] + AKL17_0841 [fepG]/AKL17_1499 [fepG]/AKL17_4269 [fepG] (relation type not given)
  D-Glucose/D-Mannose is linked to AKL17_2357 [msmX]/AKL17_2358 [msmX]/AKL17_3794 [msmX] (relation type not given)
  Adenosine/Inosine/Uridine is linked to the complex of AKL17_0596 [bmpA] group (AKL17_0596 [bmpA], AKL17_0636 [bmpA], AKL17_1009 [bmpA], AKL17_1528 [bmpA], AKL17_3246 [bmpA]) + AKL17_0593 [nupC] group (AKL17_0593 [nupC], AKL17_0637 [nupC], AKL17_1526 [nupC], AKL17_3249 [nupC]) + AKL17_0595 [nupA] group (AKL17_0595 [nupA], AKL17_0639 [nupA], AKL17_1524 [nupA], AKL17_3247 [nupA]) + AKL17_0594 [nupB] group (AKL17_0594 [nupB], AKL17_0638 [nupB], AKL17_1527 [nupB], AKL17_3248 [nupB]) (relation type not given)
  Zinc cation is linked to the complex of AKL17_0572 [znuC] + AKL17_0573 [znuB] + AKL17_0571 [znuA]/AKL17_1313 [znuA] (relation type not given)
  Fe2+/Manganese is linked to the complex of AKL17_0728 [sitB] + AKL17_0726 [sitD] + AKL17_0727 [sitC] + AKL17_0729 [sitA] (relation type not given)
  D-Xylose is linked to the complex of AKL17_3343 [xylG] + AKL17_3344 [xylH] + AKL17_3345 [xylF] (relation type not given)
  AI-2/D-Ribose/D-Xylose is linked to the complex of AKL17_2143 [rbsA] group (AKL17_2143 [rbsA], AKL17_3061 [rbsA], AKL17_3264 [rbsA], AKL17_4787 [rbsA]) + AKL17_2142 [rbsC] group (AKL17_2142 [rbsC], AKL17_3060 [rbsC], AKL17_3263 [rbsC], AKL17_4788 [rbsC], AKL17_4789 [rbsC]) + AKL17_2144 [rbsB] group (AKL17_2144 [rbsB], AKL17_3059 [rbsB], AKL17_3262 [rbsB], AKL17_4786 [rbsB]) (relation type not given)
  D-Galactofuranose is linked to the complex of AKL17_3201 [ytfQ] + AKL17_3200 [ytfR] + AKL17_3198 [ytfT]/AKL17_3199 [ytfT] (relation type not given)
  Biotin is linked to AKL17_2351 [bioY] (relation type not given)
  D-Rhamnose is linked to the complex of AKL17_3783 [rhaT] + AKL17_3785 [rhaQ] + AKL17_3784 [rhaP] + AKL17_3782 [rhaS] (relation type not given)
  Biotin is linked to AKL17_2351 [bioY] (relation type not given)
  sn-Glycerol 3-phosphate is linked to the complex of AKL17_0555 [ugpC] + AKL17_0554 [ugpE] + AKL17_0553 [ugpA] + AKL17_0552 [ugpB] (relation type not given)

## Genes
  AKL17_0005: ABC transporter, substrate binding protein [K12368]
  AKL17_0006: ABC transporter, membrane spanning protein [K12369]
  AKL17_0007: ABC transporter, membrane spanning protein [K12370]
  AKL17_0008: ABC-type dipeptide transport system, ATPase component [K12371, K12372]
  AKL17_0022: octopine ABC transporter extracellular substrate-binding protein [K10018]
  AKL17_0023: octopine ABC transporter permease [K10020]
  AKL17_0024: octopine ABC transporter [K10019]
  AKL17_0025: octopine ABC transporter [K10021; EC 7.4.2.1]
  AKL17_0171: cell division ATP-binding protein FtsE [K09812]
  AKL17_0172: hypothetical protein [K09811]
  AKL17_0219: putative sugar uptake ABC transporter periplasmic solute-binding protein precursor [K10546]
  AKL17_0220: ABC transporter-related [K10548; EC 7.5.2.-]
  AKL17_0221: inner-membrane translocator [K10547]
  AKL17_0264: extracellular solute-binding protein [K11069]
  AKL17_0265: binding-protein-dependent transport systems inner membrane component [K11070]
  AKL17_0266: binding-protein-dependent transport systems inner membrane component [K11071]
  AKL17_0267: polyamine ABC transporter ATP-binding protein PotG [K11072; EC 7.6.2.11]
  AKL17_0273: ABC sorbitol/mannitol transporter, periplasmic binding protein [K10227]
  AKL17_0274: ABC sorbitol/mannitol transporter, inner membrane subunit [K10228]
  AKL17_0275: ABC sorbitol/mannitol transporter, inner membrane subunit [K10229]
  AKL17_0276: ATP-binding transport ABC transporter protein [K10111; EC 7.5.2.-]
  AKL17_0281: ABC polysaccharide export transporter, inner membrane subunit [K09688]
  AKL17_0282: capsule polysaccharide export protein [K10107]
  AKL17_0283: ABC transporter-related [K09689; EC 7.6.2.12]
  AKL17_0460: ABC glutamate/glutamine/aspartate/asparagine transporter, periplasmic substrate-binding protein [K09969]
  AKL17_0461: ABC glutamate/glutamine/aspartate/asparagine transporter, inner membrane subunit BztB [K09970]
  AKL17_0462: ABC glutamate/glutamine/aspartate/asparagine transporter, inner membrane subunit BztC [K09971]
  AKL17_0463: glutamate/aspartate ABC transporter ATP-binding protein BztD [K09972; EC 7.4.2.1]
  AKL17_0552: sn-glycerol-3-phosphate ABC transporter substrate-binding protein [K05813]
  AKL17_0553: sn-glycerol-3-phosphate ABC transporter, permease protein [K05814]
  AKL17_0554: sn-glycerol-3-phosphate ABC transporter, permease protein [K05815]
  AKL17_0555: ABC transporter-related sn-glycerol-3-phosphate import ATP-binding protein UgpC [K05816; EC 7.6.2.10]
  AKL17_0571: ABC zinc transporter, periplasmic binding protein ZnuA [K09815]
  AKL17_0572: zinc ABC transporter ATP-binding protein ZnuC [K09817; EC 7.2.2.20]
  AKL17_0573: zinc ABC transporter permease ZnuB [K09816]
  AKL17_0593: inner-membrane translocator [K23536]
  AKL17_0594: integral inner-membrane protein [K23535]
  AKL17_0595: monosacharide ABC transporter ATP-binding protein [K23537]
  AKL17_0596: putative lipoprotein [K07335]
  AKL17_0636: ABC transporter periplasmic-binding protein [K07335]
  AKL17_0637: inner-membrane translocator [K23536]
  AKL17_0638: putative ABC type branched chain amino acid transport system [K23535]
  AKL17_0639: ABC transporter-related [K23537]
  AKL17_0701: capsule polysaccharide export inner-membrane protein KpsE [K10107]
  AKL17_0702: capsule polysaccharide export ATP-binding protein KpsT [K09689; EC 7.6.2.12]
  AKL17_0726: iron transmembrane ABC transporter component [K11606]
  AKL17_0727: putative iron transport system membrane ABC transporter protein [K11605]
  AKL17_0728: iron ABC transporter [K11607]
  AKL17_0729: putative iron-binding periplasmic ABC transporter protein [K11604]
  AKL17_0761: nitrate ABC transporter protein, ATP binding component [K15578; EC 7.3.2.4]
  AKL17_0762: nitrate ABC transporter, permease component [K15577]
  AKL17_0763: nitrate transporter substrate-binding [K15576]
  AKL17_0840: ABC transporter [K23188; EC 7.2.2.17, 7.2.2.-]
  AKL17_0841: iron-siderophore uptake ABC transporter permease [K23187]
  AKL17_0842: Fe3 -siderophore ABC transporter permease [K23186]
  AKL17_0843: periplasmic binding protein [K25286]
  AKL17_1009: basic membrane lipoprotein [K07335]
  AKL17_1118: Molybdenum ABC transporter periplasmic molybdate-binding protein [K02020]
  AKL17_1119: molybdate ABC transporter permease [K02018]
  AKL17_1120: ABC molybdate transporter ATPase ModC [K02017; EC 7.3.2.5]
  AKL17_1231: ABC lipoprotein efflux transporter, ATPase subunit, LolD [K09810; EC 7.6.2.-]
  AKL17_1233: ABC lipoprotein efflux transporter, inner membrane subunit, LolE [K09808]
  AKL17_1257: high-affinity branched-chain amino acid transport ATP-binding protein BRAF 5 [K01995]
  AKL17_1258: High-affinity branched-chain amino acid transporter permease [K01997]
  AKL17_1259: branched-chain amino acid ABC superfamily ATP binding cassette transporter permease [K01998]
  AKL17_1260: putative amino acids binding protein [K01999]
  AKL17_1261: ABC branched-chain amino acid transporters, ATPase component [K01996]
  AKL17_1287: ABC alpha-glucoside transporter, perplasmic substrate-binding protein [K10232]
  AKL17_1288: ABC alpha-glucoside transporter, inner membrane subunit AglF [K10233]
  AKL17_1289: ABC alpha-glucoside transporter, inner membrane subunit AglG [K10234]
  AKL17_1291: ABC alpha-glucoside transporter, ATPase subunit AglK [K10235]
  AKL17_1313: hypothetical protein [K09815]
  AKL17_1498: hypothetical protein [K23188; EC 7.2.2.17, 7.2.2.-]
  AKL17_1499: ABC transporter-related [K23187]
  AKL17_1500: transport system permease protein [K23186]
  AKL17_1501: transport system permease protein [K25286]
  AKL17_1524: ABC transporter nucleotide binding/ATPase protein [K23537]
  AKL17_1526: putative sugar ABC transporter permease [K23536]
  AKL17_1527: inner-membrane translocator [K23535]
  AKL17_1528: hypothetical protein [K07335]
  AKL17_1700: family 1 extracellular solute-binding protein [K02012]
  AKL17_1714: permease YjgP/YjgQ family protein [K11720]
  AKL17_1715: permease [K07091]
  AKL17_1865: polyamine ABC transporter periplasmic polyamine-binding protein [K11069]
  AKL17_1871: iron ABC transporter [K02012]
  AKL17_1897: inner-membrane translocator [K01998]
  AKL17_1898: branched-chain amino acid ABC transporter permease LivH [K01997]
  AKL17_1900: ABC transporter-related [K01996]
  AKL17_1901: branched-chain amino acid ABC transporter ATP-binding protein LivG [K01995]
  AKL17_1902: branched-chain amino acid ABC transporter periplasmic branched-chain amino acid-binding protein LivK [K01999]
  AKL17_2002: mammalian cell entry domain-containing protein [K02067]
  AKL17_2016: cysteine ABC transporter ATP-binding protein/permease CydC [K16012]
  AKL17_2017: cysteine ABC transporter ATP-binding protein/permease CydD [K16013]
  AKL17_2068: binding-protein-dependent transport systems inner membrane component [K02011]
  AKL17_2069: extracellular solute-binding protein [K02012]
  AKL17_2072: ABC transporter protein [K02010; EC 7.2.2.7]
  AKL17_2142: ribose/xylose/arabinose/galactoside ABC transporter permease [K10440]
  AKL17_2143: ABC transporter, nucleotide binding/ATPase protein [K10441; EC 7.5.2.7]
  AKL17_2144: ABC transporter, substrate binding protein [K10439]
  AKL17_2190: hypothetical protein [K02066]
  AKL17_2191: ABC transporter [K02065]
  AKL17_2207: ABC transporter-related [K02010; EC 7.2.2.7]
  AKL17_2264: AABC amino acid transporter, ATPase subunit [K09972; EC 7.4.2.1]
  AKL17_2267: ABC sugar transporter, ATPase subunit [K10235]
  AKL17_2271: ABC sugar transporter, inner membrane subunit [K10119]
  AKL17_2272: ABC sugar transporter, inner membrane subunit [K10118]
  AKL17_2273: ABC sugar transporter, periplasmic ligand binding protein [K10117]
  AKL17_2282: mammalian cell entry-related domain-containing protein [K02067]
  AKL17_2283: ABC transporter-like protein [K02065]
  AKL17_2284: ABC transporter, inner membrane subunit [K02066]
  AKL17_2297: ABC heme exporter, inner membrane subunit CcmC [K02195]
  AKL17_2298: heme exporter protein B [K02194]
  AKL17_2299: heme exporter protein A [K02193; EC 7.6.2.5]
  AKL17_2312: ABC transporter, fused ATPase and inner membrane subunits [K24821]
  AKL17_2339: binding-protein-dependent transport systems inner membrane component [K15599]
  AKL17_2340: ABC transporter, ATP-binding protein [K15600]
  AKL17_2342: NlpA lipoprotein [K15598]
  AKL17_2351: BioY protein [K03523]
  AKL17_2357: hypothetical protein [K10112; EC 7.5.2.-]
  AKL17_2358: hypothetical protein [K10112; EC 7.5.2.-]
  AKL17_2403: phosphate ABC transporter ATP-binding protein [K02036; EC 7.3.2.1]
  AKL17_2404: phosphate ABC transporter permease PstA [K02038]
  AKL17_2405: phosphate transport system permease protein [K02037]
  AKL17_2406: phosphate ABC transporter, periplasmic phosphate-binding protein PstS, putative [K02040]
  AKL17_2410: phosphonate ABC transporter, permease protein [K02042]
  AKL17_2411: phosphonate ABC transporter, permease protein [K02042]
  AKL17_2412: phosphonate ABC transporter, periplasmic phosphonate-binding protein [K02044]
  AKL17_2413: phosphonate ABC transporter, ATP-binding protein [K02041; EC 7.3.2.2]
  AKL17_2424: binding-protein-dependent transport systems inner membrane component [K02011]
  AKL17_2464: polyamine ABC transporter ATP-binding protein PotG [K11072; EC 7.6.2.11]
  AKL17_2465: binding-protein-dependent transport systems inner membrane component [K11070]
  AKL17_2466: binding-protein-dependent transport systems inner membrane component [K11071]
  AKL17_2819: ABC glycine betaine/L-proline transporter, periplasmic substrate-binding subunit [K02002]
  AKL17_2820: ABC glycine betaine/L-proline transporter, inner membrane subunit [K02001]
  AKL17_2821: glycine betaine/L-proline ABC transporter ATP-binding protein ProV [K02000; EC 7.6.2.9]
  AKL17_2906: sulfate/thiosulfate ABC transporter periplasmic sulfate/thiosulfate-binding protein [K23163]
  AKL17_2907: sulfate ABC transporter permease CysT [K02046]
  AKL17_2908: sulfate ABC transporter permease CysW [K02047]
  AKL17_2909: sulfate ABC transporter ATP-binding protein CysA [K02045; EC 7.3.2.3]
  AKL17_2926: ABC transporter-related [K01996]
  AKL17_2927: ABC transporter-related [K01995]
  AKL17_2928: inner-membrane translocator [K01998]
  AKL17_2929: inner-membrane translocator [K01997]
  AKL17_2930: branched chain amino acid ABC transporter periplasmic substrate-binding protein [K01999]
  AKL17_3041: efflux ABC transporter, transmembrane ATP-binding protein [K11085; EC 7.5.2.6]
  AKL17_3059: ABC ribose transporter, periplasmic solute-binding protein [K10439]
  AKL17_3060: inner-membrane translocator [K10440]
  AKL17_3061: ABC transporter-like protein [K10441; EC 7.5.2.7]
  AKL17_3198: ABC transporter permease [K23509]
  AKL17_3199: ABC transporter, membrane spanning protein [K23509]
  AKL17_3200: sugar ABC transporter [K10820; EC 7.5.2.9]
  AKL17_3201: periplasmic binding protein/LacI transcriptional regulator [K23508]
  AKL17_3246: hypothetical protein [K07335]
  AKL17_3247: ABC transporter [K23537]
  AKL17_3248: ABC transporter, permease protein [K23535]
  AKL17_3249: ABC transporter, permease protein [K23536]
  AKL17_3262: putative ABC transporter, periplasmic solute-binding protein [K10439]
  AKL17_3263: monosaccharide-transporting ATPase [K10440]
  AKL17_3264: ABC transporter protein [K10441; EC 7.5.2.7]
  AKL17_3343: ABC transporter-like protein [K10545; EC 7.5.2.10]
  AKL17_3344: ABC sugar transporter, inner membrane subunit [K10544]
  AKL17_3345: ABC sugar transporter, periplasmic binding protein [K10543]
  AKL17_3349: phosphonates transport system permease protein [K02042]
  AKL17_3350: phosphonate ABC transporter permease [K02042]
  AKL17_3351: ABC transporter substrate binding protein [K02044]
  AKL17_3352: phosphonate ABC transporter ATP-binding protein [K02041; EC 7.3.2.2]
  AKL17_3353: phosphonate ABC transporter periplasmic phosphonate-binding protein [K02044]
  AKL17_3355: ABC transporter [K02041; EC 7.3.2.2]
  AKL17_3356: phosphonate ABC transporter inner membrane subunit [K02042]
  AKL17_3482: ABC transporter permease [K02011]
  AKL17_3483: extracellular solute-binding protein [K02012]
  AKL17_3484: ABC transporter-related protein [K02010; EC 7.2.2.7]
  AKL17_3563: toluene tolerance family protein [K07323]
  AKL17_3700: ABC transporter membrane spanning protein [K11071]
  AKL17_3701: ABC transporter [K11070]
  AKL17_3703: ABC transporter substrate binding protein [K11069]
  AKL17_3704: ABC transporter nucleotide binding/ATPase protein [K11072; EC 7.6.2.11]
  AKL17_3765: putative aliphatic amidase expression-regulating protein [K11959]
  AKL17_3766: inner-membrane translocator [K11960]
  AKL17_3768: putative high-affinity branched-chain amino acid transport system [K11961]
  AKL17_3769: putative high-affinity branched-chain amino acid transport ATP-binding protein [K11962]
  AKL17_3770: branched-chain amino acid transport system ATP-binding protein [K11963]
  AKL17_3782: rhamnose ABC transporter periplasmic rhamnose-binding protein [K10559]
  AKL17_3783: ribose transport ATP-binding protein [K10562; EC 7.5.2.-]
  AKL17_3784: putative-binding-protein-dependent transport system permease [K10560]
  AKL17_3785: sugar ABC transporter permease protein [K10561]
  AKL17_3791: ABC transporter, membrane spanning protein [K17318]
  AKL17_3792: ABC transporter, membrane spanning protein [K17320]
  AKL17_3793: ABC transporter, membrane spanning protein [K17319]
  AKL17_3794: ABC transporter, nucleotide binding/ATPase protein [K10112; EC 7.5.2.-]
  AKL17_3805: phosphonate ABC transporter, inner membrane subunit [K02042]
  AKL17_3806: phosphonate ABC transporter, ATPase subunit [K02042]
  AKL17_3807: hypothetical protein [K02041; EC 7.3.2.2]
  AKL17_3808: hypothetical protein [K02044]
  AKL17_3860: ABC transporter, membrane spanning protein [K10193]
  AKL17_3861: ABC transporter, membrane spanning protein [K10194]
  AKL17_3862: oligogalacturonide ABC transporter ATPase [K10195]
  AKL17_3863: oligogalacturonide transport system substrate-binding protein [K10192]
  AKL17_3938: ABC transporter, putative [K12536]
  AKL17_3996: cysteine ABC transporter permease/ATP-binding protein [K16013]
  AKL17_3997: ABC transporter, nucleotide binding/ATPase protein [K16012]
  AKL17_4160: branched-chain amino acid ABC transporter ATP-binding protein LivF [K01996]
  AKL17_4161: ABC branched amino acid transporter family, periplasmic substrate-binding subunit [K01999]
  AKL17_4162: branched-chain amino acid ABC transporter permease LivM [K01998]
  AKL17_4164: high-affinity branched-chain amino acid transport system permease LivH [K01997]
  AKL17_4165: branched-chain amino acid ABC transporter ATP-binding protein LivG [K01995]
  AKL17_4250: thiamine ABC transporter ATP-binding protein [K02062; EC 7.6.2.15]
  AKL17_4251: thiP, sfuB [K02063]
  AKL17_4252: thiamine transporter substrate binding subunit [K02064]
  AKL17_4253: thiamine ABC transporter periplasmic thiamin-binding protein [K02064]
  AKL17_4269: transport system permease protein [K23187]
  AKL17_4270: transport system permease protein [K23186]
  AKL17_4271: iron-enterobactin transporter periplasmic binding protein [K23185]
  AKL17_4273: iron-chelate-transporting ATPase [K23188; EC 7.2.2.17, 7.2.2.-]
  AKL17_4297: ABC transporter-related [K06861; EC 7.5.2.5]
  AKL17_4405: ABC transporter-related [K01995]
  AKL17_4408: inner-membrane translocator [K01997]
  AKL17_4409: inner-membrane translocator [K01998]
  AKL17_4411: ABC transporter-related [K01996]
  AKL17_4413: putative branched-chain amino acid transport system substrate-binding protein [K01999]
  AKL17_4414: branched-chain amino acid ABC transporter periplasmic branched-chain amino acid binding protein LivK [K01999]
  AKL17_4564: ABC transporter-like protein [K18893]
  AKL17_4728: macrolide export ABC transporter ATP-binding/permease MacB [K05685; EC 7.6.2.-]
  AKL17_4743: extracellular solute-binding protein [K13893]
  AKL17_4744: peptide ABC transporter, permease protein, putative [K13894]
  AKL17_4745: ABC peptide transporter [K13895]
  AKL17_4746: ABC transporter ATP-binding protein [K13896]
  AKL17_4786: carbohydrate binding protein [K10439]
  AKL17_4787: ABC transporter nucleotide binding/ATPase protein [K10441; EC 7.5.2.7]
  AKL17_4788: ABC transporter membrane spanning protein [K10440]
  AKL17_4789: ABC transporter membrane spanning protein [K10440]

## Compounds on the reference map, across all species
Orthophosphate; L-Glutamate; D-Glucose; Heme; Manganese; Glycine; Zinc cation; L-Alanine; L-Lysine; L-Aspartate; Glutathione; Sulfate; L-Arginine; L-Glutamine; L-Serine; Copper; L-Ornithine; L-Phenylalanine; Urea; Nitrite; Sucrose; sn-Glycerol 3-phosphate; D-Fructose; Oligopeptide; Dipeptide; Choline; Glycerol; Biotin; D-Ribose; L-Leucine; Putrescine; L-Histidine; myo-Inositol; N-Acetyl-D-glucosamine; L-Proline; L-Amino acid; D-Mannose; Cobalt ion; D-Xylose; L-Valine; Cellobiose; L-Threonine; Maltose; Adenosine; Lactose; Nitrate; Taurine; Riboflavin; L-Arabinose; HCO3-; Nickel; Inosine; Uridine; Spermidine; Thiosulfate; Deoxyguanosine; D-Galacturonate; Lipopolysaccharide; Thiamine; Xylitol; Guanosine; Mannitol; L-Isoleucine; 5-Aminolevulinate; Pectate; Cytidine; Carnitine; L-Cystine; Raffinose; Erythritol; Deoxyuridine; Deoxyadenosine; Betaine; D-Sorbitol; D-Methionine; Phospholipid; Deoxycytidine; Choline sulfate; Cyclomaltodextrin; alpha,alpha-Trehalose; Orthophosphoric monoester; Hydroxyproline; Inositol 1-phosphate; 4-Trimethylammoniobutanoate; 4-Amino-5-hydroxymethyl-2-methylpyrimidine; Sodium cation; Cyanate; D-Allose; Phthalate; Xylobiose; Bacitracin; Chitobiose; Nopaline; D-Rhamnose; Xanthosine; Lipoprotein; Maltotriose; Maltodextrin; Oleandomycin; Isomaltotriose; Digalacturonate; 2-Aminoethylphosphonate; Galactose oligosaccharide; Methyl beta-D-galactoside; (E)-4-(Trimethylammonio)but-2-enoate; Octopine; Ciprofloxacin; Melibiose; Deoxyinosine; Vitamin B12; Fe(III)hydroxamate; Fe(III)dicitrate; Fe-enterobactin; Molybdate; Norfloxacin; Capsular polysaccharide; Lipo-oligosaccharide; Teichoic acid; Hemine; Sparfloxacin; Moxifloxacin; Polymyxin B; Colistin sulfate; Fe2+; Fe3+; Alkanesulfonate; Coelichelin; AI-2; Mannopine; Nickel(2+); N-Formyl-4-amino-5-aminomethyl-2-methylpyrimidine; alpha-1,5-L-Arabinobiose; alpha-1,5-L-Arabinotriose; alpha-1,5-L-Arabinotetraose; Aldotetraouronic acid; Tungstate; D-Galactofuranose; S-Methyl-L-cysteine; Maltotetraose
